Glycolysis in Rubellimicrobium rubrum

Class: Carbohydrate degradation. Proteins placed by automatic annotation (unreviewed entries).

Sub-pathway: D-glyceraldehyde 3-phosphate and glycerone phosphate from D-glucose
Step 2 of 4: glucose-6-phosphate isomerase (EC 5.3.1.9). Genes: pgi (FHG66_08070, A0A5C4MZG2)
  alpha-D-glucose 6-phosphate = beta-D-fructose 6-phosphate [RHEA:11816]

Sub-pathway: D-glyceraldehyde 3-phosphate from glycerone phosphate
Step 1 of 1: triose-phosphate isomerase (EC 5.3.1.1). Genes: tpiA (FHG66_07215, A0A5C4N1N2)
  D-glyceraldehyde 3-phosphate = dihydroxyacetone phosphate [RHEA:18585]

Sub-pathway: pyruvate from D-glyceraldehyde 3-phosphate
Step 2 of 5: phosphoglycerate kinase (EC 2.7.2.3). Genes: pgk (FHG66_00370, A0A5C4N3B6)
  (2R)-3-phosphoglycerate + ATP = (2R)-3-phospho-glyceroyl phosphate + ADP [RHEA:14801]
Step 3 of 5: phosphoglycerate mutase (2,3-diphosphoglycerate-dependent) (EC 5.4.2.11); phosphoglycerate mutase (2,3-diphosphoglycerate-independent) (EC 5.4.2.12). Genes: gpmI (FHG66_04875, A0A5C4MZ28)
  (2R)-2-phosphoglycerate = (2R)-3-phosphoglycerate [RHEA:15901]
Step 4 of 5: phosphopyruvate hydratase (EC 4.2.1.11). Genes: eno (FHG66_08175, A0A5C4MZI1)
  (2R)-2-phosphoglycerate = phosphoenolpyruvate + H2O [RHEA:10164]
Step 5 of 5: pyruvate kinase (EC 2.7.1.40). Genes: pyk (FHG66_14650, A0A5C4MVC6)
  pyruvate + ATP = phosphoenolpyruvate + ADP + H(+) [RHEA:18157]
